AMP biosynthesis via de novo pathway in Vibrio aquaticus

Class: Purine metabolism. Proteins placed by automatic annotation (unreviewed entries).

Sub-pathway: AMP from IMP
Step 1 of 2: adenylosuccinate synthase (EC 6.3.4.4). Genes: purA (EJ063_15615, A0A432CWV2)
  IMP + L-aspartate + GTP = N(6)-(1,2-dicarboxyethyl)-AMP + GDP + phosphate + 2 H(+) [RHEA:15753]
Step 2 of 2: adenylosuccinate lyase (EC 4.3.2.2). Genes: EJ063_11205 (A0A3S0PN66)
  N(6)-(1,2-dicarboxyethyl)-AMP = fumarate + AMP [RHEA:16853]
  (2S)-2-[5-amino-1-(5-phospho-beta-D-ribosyl)imidazole-4-carboxamido]succinate = 5-amino-1-(5-phospho-beta-D-ribosyl)imidazole-4-carboxamide + fumarate [RHEA:23920]
